Organism: Citrus clementina
Source: MapMan bin assignment (PLAZA 5.0)

Protein kinase (2):
- LOC18055035 (serine/threonine-protein kinase Aurora-2)
- LOC18048480 (serine/threonine-protein kinase Aurora-3)

Protein kinase (5):
- LOC18055051 (casein kinase 1-like protein HD16)
- LOC18036024 (casein kinase 1-like protein HD16)
- LOC18049658 (casein kinase 1-like protein HD16)
- LOC18052153 (casein kinase 1-like protein HD16)
- LOC18055882 (casein kinase 1-like protein HD16)

Protein kinase (1):
LOC18038700

MapMan bin: Chromatin organisation > post-translational histone modification > histone phosphorylation
Identifier: 12.3.5
Parent bin: Chromatin organisation > post-translational histone modification
Child terms with annotated genes: Chromatin organisation > post-translational histone modification > histone phosphorylation > protein kinase (AURORA) (2); Chromatin organisation > post-translational histone modification > histone phosphorylation > protein kinase (MLK) (5); Chromatin organisation > post-translational histone modification > histone phosphorylation > protein kinase (Haspin) (1)
